Organism: Peptostreptococcus stomatis DSM 17678. Proteins placed by automatic annotation (unreviewed entries).

Member: D-alanine--D-alanine ligase (EC 6.3.2.4). Genes: ddl (HMPREF0634_1100, E0E2W1)
  2 D-alanine + ATP = D-alanyl-D-alanine + ADP + phosphate + H(+) [RHEA:11224]
Member: UDP-N-acetylmuramate dehydrogenase (EC 1.3.1.98). Genes: murB (HMPREF0634_0371, E0E1C9)
  UDP-N-acetyl-alpha-D-muramate + NADP(+) = UDP-N-acetyl-3-O-(1-carboxyvinyl)-alpha-D-glucosamine + NADPH + H(+) [RHEA:12248]
Member: glutamate racemase (EC 5.1.1.3). Genes: murI (HMPREF0634_0768, E0E117)
  L-glutamate = D-glutamate [RHEA:12813]
Member: UDP-N-acetylmuramoyl-L-alanine--D-glutamate ligase (EC 6.3.2.9). Genes: murD (HMPREF0634_0507, E0E3L3)
  UDP-N-acetyl-alpha-D-muramoyl-L-alanine + D-glutamate + ATP = UDP-N-acetyl-alpha-D-muramoyl-L-alanyl-D-glutamate + ADP + phosphate + H(+) [RHEA:16429]
Member: UDP-N-acetylglucosamine 1-carboxyvinyltransferase (EC 2.5.1.7). Genes: murA (HMPREF0634_0717, E0E2S6)
  phosphoenolpyruvate + UDP-N-acetyl-alpha-D-glucosamine = UDP-N-acetyl-3-O-(1-carboxyvinyl)-alpha-D-glucosamine + phosphate [RHEA:18681]
Member: UDP-N-acetylmuramate--L-alanine ligase (EC 6.3.2.8). Genes: murC (HMPREF0634_1580, E0E3G6)
  UDP-N-acetyl-alpha-D-muramate + L-alanine + ATP = UDP-N-acetyl-alpha-D-muramoyl-L-alanine + ADP + phosphate + H(+) [RHEA:23372]
Member: peptidoglycan glycosyltransferase (EC 2.4.99.28). Genes: HMPREF0634_1419 (E0E288)
  [GlcNAc-(1->4)-Mur2Ac(oyl-L-Ala-gamma-D-Glu-L-Lys-D-Ala-D-Ala)](n)-di-trans,octa-cis-undecaprenyl diphosphate + beta-D-GlcNAc-(1->4)-Mur2Ac(oyl-L-Ala-gamma-D-Glu-L-Lys-D-Ala-D-Ala)-di-trans,octa-cis-undecaprenyl diphosphate = [GlcNAc-(1->4)-Mur2Ac(oyl-L-Ala-gamma-D-Glu-L-Lys-D-Ala-D-Ala)](n+1)-di-trans,octa-cis-undecaprenyl diphosphate + di-trans,octa-cis-undecaprenyl diphosphate + H(+) [RHEA:23708]
Member: UDP-N-acetylmuramoyl-tripeptide--D-alanyl-D-alanine ligase (EC 6.3.2.10). Genes: murF (HMPREF0634_0505, E0E3L1)
  D-alanyl-D-alanine + UDP-N-acetyl-alpha-D-muramoyl-L-alanyl-gamma-D-glutamyl-meso-2,6-diaminopimelate + ATP = UDP-N-acetyl-alpha-D-muramoyl-L-alanyl-gamma-D-glutamyl-meso-2,6-diaminopimeloyl-D-alanyl-D-alanine + ADP + phosphate + H(+) [RHEA:28374]
Member: phospho-N-acetylmuramoyl-pentapeptide-transferase (EC 2.7.8.13). Genes: mraY (HMPREF0634_0506, E0E3L2)
  UDP-N-acetyl-alpha-D-muramoyl-L-alanyl-gamma-D-glutamyl-meso-2,6-diaminopimeloyl-D-alanyl-D-alanine + di-trans,octa-cis-undecaprenyl phosphate = di-trans,octa-cis-undecaprenyl diphospho-N-acetyl-alpha-D-muramoyl-L-alanyl-D-glutamyl-meso-2,6-diaminopimeloyl-D-alanyl-D-alanine + UMP [RHEA:28386]
Member: undecaprenyldiphospho-muramoylpentapeptide beta-N-acetylglucosaminyltransferase (EC 2.4.1.227). Genes: murG (HMPREF0634_0508, E0E3L4)
  di-trans,octa-cis-undecaprenyl diphospho-N-acetyl-alpha-D-muramoyl-L-alanyl-D-glutamyl-meso-2,6-diaminopimeloyl-D-alanyl-D-alanine + UDP-N-acetyl-alpha-D-glucosamine = di-trans,octa-cis-undecaprenyl diphospho-[N-acetyl-alpha-D-glucosaminyl-(1->4)]-N-acetyl-alpha-D-muramoyl-L-alanyl-D-glutamyl-meso-2,6-diaminopimeloyl-D-alanyl-D-alanine + UDP + H(+) [RHEA:31227]
Other members. Genes: HMPREF0634_1074 (E0E1U9), cwpV (HMPREF0634_1178, E0E1Z4), mviN (HMPREF0634_0343, E0E2Q3), HMPREF0634_1115 (E0E2X6), murE (HMPREF0634_0497, E0E3K3), HMPREF0634_0913 (E0E518)

Pathway: peptidoglycan biosynthesis (cell wall biogenesis) in Peptostreptococcus stomatis DSM 17678.
